Chorismate biosynthesis in Schwartzia succinivorans DSM 10502

Class: Metabolic intermediate biosynthesis. Proteins placed by automatic annotation (unreviewed entries).

Sub-pathway: chorismate from D-erythrose 4-phosphate and phosphoenolpyruvate
Step 2 of 7: 3-dehydroquinate synthase (EC 4.2.3.4). Genes: aroB (SAMN02745190_01220, A0A1M4WFS2)
  7-phospho-2-dehydro-3-deoxy-D-arabino-heptonate = 3-dehydroquinate + phosphate [RHEA:21968]
Step 3 of 7: 3-dehydroquinate dehydratase (EC 4.2.1.10). Genes: aroQ (SAMN02745190_01099, A0A1M4W4U3)
  3-dehydroquinate = 3-dehydroshikimate + H2O [RHEA:21096]
Step 4 of 7: shikimate dehydrogenase (NADP(+)) (EC 1.1.1.25). Genes: aroE (SAMN02745190_02281, A0A1M5ACH1)
  shikimate + NADP(+) = 3-dehydroshikimate + NADPH + H(+) [RHEA:17737]
Step 5 of 7: shikimate kinase (EC 2.7.1.71). Genes: aroK (SAMN02745190_01221, A0A1M4WG72)
  shikimate + ATP = 3-phosphoshikimate + ADP + H(+) [RHEA:13121]
Step 6 of 7: 3-phosphoshikimate 1-carboxyvinyltransferase (EC 2.5.1.19). Genes: aroA (SAMN02745190_01053, A0A1M4W0I9)
  3-phosphoshikimate + phosphoenolpyruvate = 5-O-(1-carboxyvinyl)-3-phosphoshikimate + phosphate [RHEA:21256]
Step 7 of 7: chorismate synthase (EC 4.2.3.5). Genes: aroC (SAMN02745190_01222, A0A1M4WG66)
  5-O-(1-carboxyvinyl)-3-phosphoshikimate = chorismate + phosphate [RHEA:21020]
